2-deoxy-D-ribose 1-phosphate degradation in Facklamia hominis CCUG 36813

Class: Carbohydrate degradation. Proteins placed by automatic annotation (unreviewed entries).

Sub-pathway: D-glyceraldehyde 3-phosphate and acetaldehyde from 2-deoxy-alpha-D-ribose 1-phosphate
Step 2 of 2: deoxyribose-phosphate aldolase (EC 4.1.2.4). Genes: deoC (HMPREF9706_00486, K1M2A5)
  2-deoxy-D-ribose 5-phosphate = D-glyceraldehyde 3-phosphate + acetaldehyde [RHEA:12821]
